Organism: Marinobacter maroccanus. Proteins placed by automatic annotation (unreviewed entries).

Sub-pathway: chorismate from D-erythrose 4-phosphate and phosphoenolpyruvate
Step 1 of 7: 3-deoxy-7-phosphoheptulonate synthase (EC 2.5.1.54). Genes: KEHDKFFH_17215 (A0A2S5Z6E5), KEHDKFFH_14495 (A0A2S5Z7M4)
  D-erythrose 4-phosphate + phosphoenolpyruvate + H2O = 7-phospho-2-dehydro-3-deoxy-D-arabino-heptonate + phosphate [RHEA:14717]
Step 2 of 7: 3-dehydroquinate synthase (EC 4.2.3.4). Genes: aroB (KEHDKFFH_17920, A0A2S5Z5Z0)
  7-phospho-2-dehydro-3-deoxy-D-arabino-heptonate = 3-dehydroquinate + phosphate [RHEA:21968]
Step 3 of 7: 3-dehydroquinate dehydratase (EC 4.2.1.10). Genes: aroQ (KEHDKFFH_10445, A0A2S5ZAC9)
  3-dehydroquinate = 3-dehydroshikimate + H2O [RHEA:21096]
Step 4 of 7: shikimate dehydrogenase (NADP(+)) (EC 1.1.1.25). Genes: aroE (KEHDKFFH_05645, A0A2S5ZCW9)
  shikimate + NADP(+) = 3-dehydroshikimate + NADPH + H(+) [RHEA:17737]
Step 5 of 7: shikimate kinase (EC 2.7.1.71). Genes: aroK (KEHDKFFH_17925, A0A2S5Z609), aroK (KEHDKFFH_00130, A0A2S5ZEC6)
  shikimate + ATP = 3-phosphoshikimate + ADP + H(+) [RHEA:13121]
Step 6 of 7: 3-phosphoshikimate 1-carboxyvinyltransferase (EC 2.5.1.19). Genes: aroA (KEHDKFFH_04030, A0A2S5ZDZ8)
  3-phosphoshikimate + phosphoenolpyruvate = 5-O-(1-carboxyvinyl)-3-phosphoshikimate + phosphate [RHEA:21256]
Step 7 of 7: chorismate synthase (EC 4.2.3.5). Genes: aroC (KEHDKFFH_17330, A0A2S5Z6N0)
  5-O-(1-carboxyvinyl)-3-phosphoshikimate = chorismate + phosphate [RHEA:21020]

Pathway: chorismate biosynthesis (metabolic intermediate biosynthesis) in Marinobacter maroccanus.
